Lipopolysaccharide biosynthesis - Abyssibius alkaniclasticus
KEGG pathway aalk00540
Organism: Abyssibius alkaniclasticus (Prokaryotes > Bacteria > Alphaproteobacteria > Abyssibius)
The steps and any description are KEGG's general ones. This genome's genes are matched to them by orthology.
Only part of this genome's gene assignments is listed here.
Class: Metabolism > Glycan biosynthesis and metabolism

## KDO2-lipid A biosynthesis, Raetz pathway, LpxL-LpxM type (module M00060, partly present)
(1) UDP-N-acetyl-alpha-D-glucosamine => UDP-3-O-(3-hydroxytetradecanoyl)-N-acetylglucosamine. (3R)-3-Hydroxytetradecanoyl-[acyl-carrier protein] + UDP-N-acetyl-alpha-D-glucosamine <=> Acyl-carrier protein + UDP-3-O-(3-hydroxytetradecanoyl)-N-acetylglucosamine (R04567, EC 2.3.1.129). Catalysed by UDP-N-acetylglucosamine acyltransferase: lpxA (LGT41_0013015).
(2) UDP-3-O-(3-hydroxytetradecanoyl)-N-acetylglucosamine => UDP-3-O-(3-hydroxytetradecanoyl)-D-glucosamine. UDP-3-O-(3-hydroxytetradecanoyl)-N-acetylglucosamine + H2O <=> UDP-3-O-(3-hydroxytetradecanoyl)-D-glucosamine + Acetate (R04587, EC 3.5.1.108). Catalysed by UDP-3-O-[3-hydroxymyristoyl] N-acetylglucosamine deacetylase: lpxC (LGT41_0008875).
(3) UDP-3-O-(3-hydroxytetradecanoyl)-D-glucosamine => UDP-2,3-bis(3-hydroxytetradecanoyl)glucosamine. Reaction R04550.
(4) UDP-2,3-bis(3-hydroxytetradecanoyl)glucosamine => Lipid X. UDP-2,3-bis(3-hydroxytetradecanoyl)glucosamine + H2O <=> UMP + Lipid X (R04549, EC 3.6.1.54). Catalysed by UDP-2,3-diacylglucosamine hydrolase: lpxI (LGT41_0013010).
(5) UDP-2,3-bis(3-hydroxytetradecanoyl)glucosamine + Lipid X => Lipid A disaccharide. UDP-2,3-bis(3-hydroxytetradecanoyl)glucosamine + Lipid X <=> UDP + Lipid A disaccharide (R04606, EC 2.4.1.182). Catalysed by lipid-A-disaccharide synthase: lpxB (LGT41_0013005).
(6) Lipid A disaccharide => 2,3,2'3'-Tetrakis(3-hydroxytetradecanoyl)-D-glucosaminyl-1,6-beta-D-glucosamine 1,4'-bisphosphate. ATP + Lipid A disaccharide <=> ADP + 2,3,2'3'-Tetrakis(3-hydroxytetradecanoyl)-D-glucosaminyl-1,6-beta-D-glucosamine 1,4'-bisphosphate (R04657, EC 2.7.1.130). Catalysed by tetraacyldisaccharide 4'-kinase: lpxK (LGT41_0002295).
(7) 2,3,2'3'-Tetrakis(3-hydroxytetradecanoyl)-D-glucosaminyl-1,6-beta-D-glucosamine 1,4'-bisphosphate => 3-Deoxy-D-manno-octulosonyl-lipid IV(A). 2,3,2'3'-Tetrakis(3-hydroxytetradecanoyl)-D-glucosaminyl-1,6-beta-D-glucosamine 1,4'-bisphosphate + CMP-3-deoxy-D-manno-octulosonate <=> 3-Deoxy-D-manno-octulosonyl-lipid IV(A) + CMP (R04658, EC 2.4.99.12). Catalysed by 3-deoxy-D-manno-octulosonic-acid transferase: LGT41_0002130.
(8) 3-Deoxy-D-manno-octulosonyl-lipid IV(A) => KDO2-lipid IVA. 3-Deoxy-D-manno-octulosonyl-lipid IV(A) + CMP-3-deoxy-D-manno-octulosonate <=> KDO2-lipid IVA + CMP (R05074, EC 2.4.99.13). Catalysed by 3-deoxy-D-manno-octulosonic-acid transferase: LGT41_0002130.
(9) KDO2-lipid IVA => Lauroyl-KDO2-lipid IV(A). Dodecanoyl-[acyl-carrier protein] + KDO2-lipid IVA <=> Lauroyl-KDO2-lipid IV(A) + Acyl-carrier protein (R05146, EC 2.3.1.241). Catalysed by Kdo2-lipid IVA lauroyltransferase/acyltransferase: LGT41_0013905.
(10) Lauroyl-KDO2-lipid IV(A) => KDO2-lipid A. Reaction R05075.

## Further reactions
* Octadecanoyl-[acyl-carrier protein] + H. pylori KDO2-lipid IVA <=> Stearoyl-KDO2-lipid IVA + Acyl-carrier protein (R12193, EC 2.3.1.-). Catalysed by Kdo2-lipid IVA lauroyltransferase/acyltransferase: LGT41_0013905.
* 3-Deoxy-D-manno-octulosonyl-lipid IV(A) + CMP-3-deoxy-D-manno-octulosonate <=> Di[3-deoxy-D-manno-octulosonyl]-lipid IV(A) + CMP (R06285, EC 2.4.99.13). Catalysed by 3-deoxy-D-manno-octulosonic-acid transferase: LGT41_0002130.
